L-leucine degradation in Moesziomyces antarcticus

Class: Amino-acid degradation. Proteins placed by automatic annotation (unreviewed entries).

Sub-pathway: (S)-3-hydroxy-3-methylglutaryl-CoA from 3-isovaleryl-CoA
Step 2 of 3: methylcrotonoyl-CoA carboxylase (EC 6.4.1.4). Genes: PAN0_010d4163 (A0A081CGZ5), PSANT_01515 (A0A5C3FHY4)
  3-methylbut-2-enoyl-CoA + hydrogencarbonate + ATP = 3-methyl-(2E)-glutaconyl-CoA + ADP + phosphate + H(+) [RHEA:13589]

Not placed at a step:
Other members. Genes: PSANT_03260 (A0A5C3FMG0)
